Cationic antimicrobial peptide (CAMP) resistance - Pantoea rwandensis
KEGG pathway kln01503
Organism: Pantoea rwandensis (Prokaryotes > Bacteria > Enterobacteria > Pantoea)
Projected from a reference pathway through KEGG orthologs, so not all of it need apply to this organism.
Class: Human Diseases > Drug resistance: antimicrobial

Interactions and regulation (reference wiring, genes placed by orthology):
C18G peptide activates LH22_14635 [phoQ].
LH22_14635 [phoQ] activates LH22_14630 [phoP].
LH22_19780 [basS] activates LH22_19775 [basR].
LH22_19775 [basR] induces expression of LH22_13770 [eptA].
LH22_12030 [sapA] binds LH22_12025 [sapB].
cpxA activates LH22_02895 [cpxR].
LH22_02895 [cpxR] induces expression of amiC/LH22_04575 [amiABC]/LH22_08305 [amiABC], LH22_13865 [ldtA_B_C_E]/LH22_16265 [ldtA_B_C_E], LH22_18535 [degP], LH22_02520 [dsbA], LH22_03940 [PPIA] and LH22_00400 [marA]/LH22_02050 [marA]/LH22_13455 [marA].
LH22_00400 [marA]/LH22_02050 [marA]/LH22_13455 [marA] induces expression of LH22_06635 [acrA]/LH22_13095 [acrA]/LH22_17415 [acrA], LH22_06640 [acrB]/LH22_13090 [acrB]/LH22_17420 [acrB] and LH22_05400 [tolC].
LH22_12015 [sapD] binds LH22_12025 [sapB].
LH22_12010 [sapF] binds LH22_12020 [sapC].
LH22_06635 [acrA]/LH22_13095 [acrA]/LH22_17415 [acrA] binds LH22_06640 [acrB]/LH22_13090 [acrB]/LH22_17420 [acrB].
The complex of LH22_06635 [acrA]/LH22_13095 [acrA]/LH22_17415 [acrA] + LH22_06640 [acrB]/LH22_13090 [acrB]/LH22_17420 [acrB] binds LH22_05400 [tolC].
LH22_18435 [lpxA] activates KDO2-lipid A.

Genes:
LH22_14635: sensor protein PhoQ [K07637; EC 2.7.13.3]
LH22_14630: transcriptional regulator [K07660]
LH22_01755: phosphoethanolamine transferase [K12975; EC 2.7.8.42]
LH22_16980: lipid
LH22_19780: sensor protein BasS/PmrB [K07643; EC 2.7.13.3]
LH22_19775: XRE family transcriptional regulator [K07771]
LH22_13770: hydrolase [K03760; EC 2.7.8.43]
LH22_12030: ABC transporter substrate-binding protein [K19226]
LH22_12025: peptide ABC transporter permease [K19227]
LH22_12020: peptide ABC transporter permease [K19228]
LH22_12015: peptide ABC transporter ATP-binding protein [K19229]
LH22_12010: peptide ABC transporter ATP-binding protein [K19230]
cpxA (LH22_02890): two-component sensor protein [K07640; EC 2.7.13.3]
LH22_02895: transcriptional regulator [K07662]
LH22_04575: N-acetylmuramoyl-L-alanine amidase [K01448; EC 3.5.1.28]
amiC (LH22_06780): N-acetylmuramoyl-L-alanine amidase [K01448; EC 3.5.1.28]
LH22_08305: N-acetylmuramoyl-l-alanine amidase I [K01448; EC 3.5.1.28]
LH22_13865: peptidoglycan-binding protein [K19236]
LH22_16265: L,D-transpeptidase [K19236]
LH22_18535: serine endoprotease [K04771; EC 3.4.21.107]
LH22_02520: DSBA oxidoreductase [K03673; EC 1.8.4.15]
LH22_03940: peptidylprolyl isomerase [K03767; EC 5.2.1.8]
LH22_00400: transcriptional regulator [K13632]
LH22_02050: AraC family transcriptional regulator [K13632]
LH22_13455: AraC family transcriptional regulator [K13632]
LH22_06635: antibiotic transporter [K03585]
LH22_13095: acriflavine resistance protein E [K03585]
LH22_17415: multidrug transporter [K03585]
LH22_06640: multidrug transporter [K18138]
LH22_13090: multidrug transporter [K18138]
LH22_17420: multidrug transporter [K18138]
LH22_05400: membrane protein [K12340]
LH22_18435: UDP-N-acetylglucosamine acyltransferase [K00677; EC 2.3.1.129]
